A KEGG organism pathway
Organism: Desulfovibrio falkowii (Prokaryotes > Bacteria > Thermodesulfobacteriota > Desulfovibrio)
Projected from a reference pathway through KEGG orthologs, so not all of it need apply to this organism.
Only part of this genome's gene assignments is listed here.

[Reaction sequence 1 (genes listed for only part of it)]
1. IMP => N6-(1,2-Dicarboxyethyl)-AMP. Reaction R01135.
2. N6-(1,2-Dicarboxyethyl)-AMP => AMP. N6-(1,2-Dicarboxyethyl)-AMP <=> Fumarate + AMP (R01083, EC 4.3.2.2). Catalysed by adenylosuccinate lyase: purB (ACF3NB_10755).
3. AMP <=> ADP. Reaction R00127 or R00333.
4. ADP <=> ATP. ATP + NDP <=> ADP + Nucleoside triphosphate (R00331, EC 2.7.4.6). Catalysed by nucleoside-diphosphate kinase: ndk (ACF3NB_06590).

[Reaction sequence 2 (genes listed for only part of it)]
1. IMP => Xanthosine 5'-phosphate. Reaction R01130.
2. Xanthosine 5'-phosphate => GMP. ATP + Xanthosine 5'-phosphate + Ammonia <=> AMP + Diphosphate + GMP (R01230, EC 6.3.5.2). Catalysed by GMP synthase (glutamine-hydrolysing): guaA (ACF3NB_01130). Alternatively: ATP + Xanthosine 5'-phosphate + L-Glutamine + H2O <=> AMP + Diphosphate + GMP + L-Glutamate (R01231, EC 6.3.5.2). Catalysed by GMP synthase (glutamine-hydrolysing): guaA.
3. GMP <=> GDP. Reaction R00332.
4. GDP <=> GTP. ATP + GDP <=> ADP + GTP (R00330, EC 2.7.4.6). Catalysed by nucleoside-diphosphate kinase: ndk.

[Further reactions]
5-Phospho-alpha-D-ribose 1-diphosphate + L-Glutamine => 5-Phosphoribosylamine. 5-Phosphoribosylamine + Diphosphate + L-Glutamate <=> L-Glutamine + 5-Phospho-alpha-D-ribose 1-diphosphate + H2O (R01072, EC 2.4.2.14). Catalysed by amidophosphoribosyltransferase: purF (ACF3NB_11195).
5-Phosphoribosylamine => 5'-Phosphoribosylglycinamide. ATP + 5-Phosphoribosylamine + Glycine <=> ADP + Orthophosphate + 5'-Phosphoribosylglycinamide (R04144, EC 6.3.4.13). Catalysed by phosphoribosylamine---glycine ligase: purD (ACF3NB_11515).
2-(Formamido)-N1-(5'-phosphoribosyl)acetamidine => Aminoimidazole ribotide. ATP + 2-(Formamido)-N1-(5'-phosphoribosyl)acetamidine <=> ADP + Orthophosphate + Aminoimidazole ribotide (R04208, EC 6.3.3.1). Catalysed by phosphoribosylformylglycinamidine cyclo-ligase: purM (ACF3NB_00965).
1-(5'-Phosphoribosyl)-5-amino-4-(N-succinocarboxamide)-imidazole <=> 1-(5'-Phosphoribosyl)-5-amino-4-imidazolecarboxamide. 1-(5'-Phosphoribosyl)-5-amino-4-(N-succinocarboxamide)-imidazole <=> Fumarate + 1-(5'-Phosphoribosyl)-5-amino-4-imidazolecarboxamide (R04559, EC 4.3.2.2). Catalysed by adenylosuccinate lyase: purB.
IMP => Inosine. IMP + H2O <=> Inosine + Orthophosphate (R01126, EC 3.1.3.5). Catalysed by 5'/3'-nucleotidase: surE (ACF3NB_10580).
AMP => Adenosine. AMP + H2O <=> Adenosine + Orthophosphate (R00183, EC 3.1.3.5). Catalysed by 5'/3'-nucleotidase: surE.
GMP => Guanosine. GMP + H2O <=> Guanosine + Orthophosphate (R01227, EC 3.1.3.5). Catalysed by 5'/3'-nucleotidase: surE.
Hypoxanthine => IMP. IMP + Diphosphate <=> Hypoxanthine + 5-Phospho-alpha-D-ribose 1-diphosphate (R01132, EC 2.4.2.8). Catalysed by hypoxanthine phosphoribosyltransferase: hpt (ACF3NB_03205).
dADP <=> dATP. ATP + dADP <=> ADP + dATP (R01137, EC 2.7.4.6). Catalysed by nucleoside-diphosphate kinase: ndk.
dAMP <=> Deoxyadenosine. dAMP + H2O <=> Deoxyadenosine + Orthophosphate (R02088, EC 3.1.3.5). Catalysed by 5'/3'-nucleotidase: surE.
Xanthine => Xanthosine 5'-phosphate. Xanthosine 5'-phosphate + Diphosphate <=> Xanthine + 5-Phospho-alpha-D-ribose 1-diphosphate (R02142, EC 2.4.2.8). Catalysed by hypoxanthine phosphoribosyltransferase: hpt.
Xanthosine 5'-phosphate => Xanthosine. Xanthosine 5'-phosphate + H2O <=> Xanthosine + Orthophosphate (R02719, EC 3.1.3.5). Catalysed by 5'/3'-nucleotidase: surE.
Oxamate => Oxalate + Ammonia. Oxamate + H2O <=> Oxalate + Ammonia (R11617, EC 3.5.1.126). Catalysed by oxamate amidohydrolase: ggt (ACF3NB_12905).
ATP => AMP. ATP + H2O <=> AMP + Diphosphate (R00087, EC 3.6.1.9). Catalysed by nucleoside triphosphate diphosphatase: mazG (ACF3NB_08335).
Guanine => GMP. GMP + Diphosphate <=> Guanine + 5-Phospho-alpha-D-ribose 1-diphosphate (R01229, EC 2.4.2.8). Catalysed by hypoxanthine phosphoribosyltransferase: hpt.
dGDP <=> dGTP. ATP + dGDP <=> ADP + dGTP (R01857, EC 2.7.4.6). Catalysed by nucleoside-diphosphate kinase: ndk.
dGMP <=> Deoxyguanosine. dGMP + H2O <=> Deoxyguanosine + Orthophosphate (R01968, EC 3.1.3.5). Catalysed by 5'/3'-nucleotidase: surE.
N6-Succino-2-amino-2'-deoxyadenylate => dZMP. N6-Succino-2-amino-2'-deoxyadenylate <=> dZMP + Fumarate (R12851, EC 4.3.2.2). Catalysed by adenylosuccinate lyase: purB.
dZDP => dZTP. dZDP + ATP <=> dZTP + ADP (R12853, EC 2.7.4.6). Catalysed by nucleoside-diphosphate kinase: ndk.
GTP => GMP. GTP + H2O <=> GMP + Diphosphate (R00426, EC 3.6.1.9). Catalysed by nucleoside triphosphate diphosphatase: mazG.
IDP <=> ITP. ATP + IDP <=> ADP + ITP (R00722, EC 2.7.4.6). Catalysed by nucleoside-diphosphate kinase: ndk.
ITP => IMP. ITP + H2O <=> IMP + Diphosphate (R00720, EC 3.6.1.66, 3.6.1.8). Catalysed by nucleoside triphosphate diphosphatase: mazG.
alpha-D-Ribose 1-phosphate <=> D-Ribose 5-phosphate (R01057, EC 5.4.2.2). Catalysed by phosphoglucomutase: pgm (ACF3NB_04745).
dIDP <=> dITP. ATP + dIDP <=> ADP + dITP (R03530, EC 2.7.4.6). Catalysed by nucleoside-diphosphate kinase: ndk.
3'-AMP => Adenosine. 3'-AMP + H2O <=> Adenosine + Orthophosphate (R01562, EC 3.1.3.6). Catalysed by 5'/3'-nucleotidase: surE.
Guanosine 3'-phosphate => Guanosine. Guanosine 3'-phosphate + H2O <=> Guanosine + Orthophosphate (R02148, EC 3.1.3.6). Catalysed by 5'/3'-nucleotidase: surE.
Sulfate => Adenylyl sulfate. ATP + Sulfate <=> Diphosphate + Adenylyl sulfate (R00529, EC 2.7.7.4). Catalysed by sulfate adenylyltransferase: sat (ACF3NB_08825).

Name of this pathway: Purine metabolism - Desulfovibrio falkowii
KEGG pathway dfk00230
Class: Metabolism > Nucleotide metabolism

[Modules complete in this genome]
Adenine ribonucleotide biosynthesis, IMP => ADP,ATP (M00049)
